Phosphatidylethanolamine biosynthesis in Serinus canaria

Class: Phospholipid metabolism. Proteins placed by automatic annotation (unreviewed entries).

Sub-pathway: phosphatidylethanolamine from CDP-diacylglycerol
Step 2 of 2: phosphatidylserine decarboxylase (EC 4.1.1.65). Genes: PISD (A0A8C9MK04)
  a 1,2-diacyl-sn-glycero-3-phospho-L-serine + H(+) = a 1,2-diacyl-sn-glycero-3-phosphoethanolamine + CO2 [RHEA:20828]

Not placed at a step:
Other members. Genes: PCYT2 (A0A8C9N9X0)
